Pathway: Bacterial chemotaxis - Brachyspira murdochii
KEGG pathway brm02030
Organism: Brachyspira murdochii (Prokaryotes > Bacteria > Spirochaetota > Brachyspira)
Derived from the reference map by orthology, which does not show that the pathway is active here.
Class: Cellular Processes > Cell motility

## Interactions and regulation (reference wiring, genes placed by orthology)
* Key: -> activation, -| inhibition, => induced expression, =| repressed expression, --- binding, -+- dissociation, ..> indirect effect, -/- lost interaction, ... state change.
* Bmur_0091 [cheA]/Bmur_0766 [cheA] -> Bmur_0092 [cheY]/Bmur_2150 [cheY]; Bmur_0087 [cheB]/Bmur_0985 [cheB] (phosphorylation)
* Bmur_0087 [cheB]/Bmur_0985 [cheB] -> Bmur_1380 [mcp] group (Bmur_1380 [mcp], Bmur_1828 [mcp], Bmur_2519 [mcp], Bmur_0584 [mcp], Bmur_1182 [mcp], Bmur_0297 [mcp], Bmur_0162 [mcp], Bmur_0053 [mcp], Bmur_0549 [mcp], Bmur_0246 [mcp], Bmur_0387 [mcp], Bmur_0298 [mcp], Bmur_0346 [mcp], Bmur_1006 [mcp], Bmur_1805 [mcp], Bmur_1633 [mcp], Bmur_2635 [mcp], Bmur_1338 [mcp], Bmur_1360 [mcp], Bmur_0902 [mcp], Bmur_1500 [mcp], Bmur_1419 [tsr], Bmur_1420 [tsr]) (demethylation, inhibition)
* Bmur_1380 [mcp] group -> the complex of Bmur_0090 [cheW]/Bmur_0320 [cheW]/Bmur_2076 [cheW] + Bmur_0091 [cheA]/Bmur_0766 [cheA]
* Bmur_0092 [cheY]/Bmur_2150 [cheY] ..> the complex of Bmur_1938 [fliN] + Bmur_1937 [fliM] + Bmur_0362 [fliG]
* the complex of Bmur_1938 [fliN] + Bmur_1937 [fliM] + Bmur_0362 [fliG] ..> the complex of Bmur_1017 [motA] + Bmur_1018 [motB]
* Bmur_0088 [cheD] -> Bmur_1380 [mcp] group
* Bmur_0089 [cheR]/Bmur_1065 [cheR] -> Bmur_1380 [mcp] group (methylation, inhibition)
* Bmur_1063 [cheX]/Bmur_0035 [cheX]/Bmur_1932 [cheX] -| Bmur_0092 [cheY]/Bmur_2150 [cheY] (dephosphorylation)
* Bmur_1938 [fliN] -| Bmur_0092 [cheY]/Bmur_2150 [cheY] (dephosphorylation)
* D-Ribose -> Bmur_2490 [rbsB]
* D-Galactose -> Bmur_2327 [mglB] group (Bmur_2327 [mglB], Bmur_2328 [mglB], Bmur_2329 [mglB], Bmur_2330 [mglB])
* Serine -> Bmur_1419 [tsr]/Bmur_1420 [tsr]
* Bmur_1419 [tsr]/Bmur_1420 [tsr] -> the complex of Bmur_0090 [cheW]/Bmur_0320 [cheW]/Bmur_2076 [cheW] + Bmur_0091 [cheA]/Bmur_0766 [cheA]

## Genes
* Bmur_1380: methyl-accepting chemotaxis sensory transducer [K03406]
* Bmur_1828: methyl-accepting chemotaxis sensory transducer [K03406]
* Bmur_2519: methyl-accepting chemotaxis sensory transducer [K03406]
* Bmur_0584: methyl-accepting chemotaxis sensory transducer [K03406]
* Bmur_1182: methyl-accepting chemotaxis sensory transducer [K03406]
* Bmur_0297: methyl-accepting chemotaxis sensory transducer with Cache sensor [K03406]
* Bmur_0162: methyl-accepting chemotaxis sensory transducer [K03406]
* Bmur_0053: methyl-accepting chemotaxis sensory transducer [K03406]
* Bmur_0549: methyl-accepting chemotaxis sensory transducer with Cache sensor [K03406]
* Bmur_0246: methyl-accepting chemotaxis sensory transducer [K03406]
* Bmur_0387: methyl-accepting chemotaxis sensory transducer with Cache sensor [K03406]
* Bmur_0298: methyl-accepting chemotaxis sensory transducer with Cache sensor [K03406]
* Bmur_0346: methyl-accepting chemotaxis sensory transducer with Cache sensor [K03406]
* Bmur_1006: methyl-accepting chemotaxis sensory transducer with Cache sensor [K03406]
* Bmur_1805: methyl-accepting chemotaxis sensory transducer with Cache sensor [K03406]
* Bmur_1633: methyl-accepting chemotaxis sensory transducer [K03406]
* Bmur_2635: methyl-accepting chemotaxis sensory transducer [K03406]
* Bmur_1338: methyl-accepting chemotaxis sensory transducer [K03406]
* Bmur_1360: methyl-accepting chemotaxis sensory transducer with Cache sensor [K03406]
* Bmur_0902: methyl-accepting chemotaxis sensory transducer [K03406]
* Bmur_1500: methyl-accepting chemotaxis sensory transducer [K03406]
* Bmur_1419: methyl-accepting chemotaxis sensory transducer [K05874]
* Bmur_1420: methyl-accepting chemotaxis sensory transducer [K05874]
* Bmur_2490: periplasmic binding protein/LacI transcriptional regulator [K10439]
* Bmur_2327: galactose/glucose-binding protein [K10540]
* Bmur_2328: galactose/glucose-binding protein [K10540]
* Bmur_2329: galactose/glucose-binding protein [K10540]
* Bmur_2330: galactose/glucose-binding protein [K10540]
* Bmur_0091: CheA signal transduction histidine kinase [K03407; EC 2.7.13.3]
* Bmur_0766: CheA signal transduction histidine kinase [K03407; EC 2.7.13.3]
* Bmur_0090: CheW protein [K03408]
* Bmur_0320: CheW protein [K03408]
* Bmur_2076: CheW protein [K03408]
* Bmur_0092: response regulator receiver protein [K03413]
* Bmur_2150: response regulator receiver protein [K03413]
* Bmur_1063: CheC domain protein [K03409]
* Bmur_0035: CheC domain protein [K03409]
* Bmur_1932: CheC domain protein [K03409]
* Bmur_0087: response regulator receiver modulated CheB methylesterase [K03412; EC 3.1.1.61, 3.5.1.44]
* Bmur_0985: response regulator receiver modulated CheB methylesterase [K03412; EC 3.1.1.61, 3.5.1.44]
* Bmur_0088: CheD [K03411; EC 3.5.1.44]
* Bmur_0089: MCP methyltransferase, CheR-type [K00575; EC 2.1.1.80]
* Bmur_1065: MCP methyltransferase, CheR-type [K00575; EC 2.1.1.80]
* Bmur_0362: flagellar motor switch protein FliG [K02410]
* Bmur_1937: flagellar motor switch protein FliM [K02416]
* Bmur_1938: flagellar motor switch protein FliN [K02417]
* Bmur_1017: MotA/TolQ/ExbB proton channel [K02556]
* Bmur_1018: OmpA/MotB domain protein [K02557]
